Organism: Shewanella benthica KT99. Proteins placed by automatic annotation (unreviewed entries).

Member: chorismate lyase (EC 4.1.3.40). Genes: ubiC (KT99_01876, A9D530)
  chorismate = 4-hydroxybenzoate + pyruvate [RHEA:16505]
Member: 4-hydroxybenzoate polyprenyltransferase (EC 2.5.1.39). Genes: ubiA (KT99_18732, A9CWX3)
  all-trans-octaprenyl diphosphate + 4-hydroxybenzoate = 4-hydroxy-3-(all-trans-octaprenyl)benzoate + diphosphate [RHEA:27782]
Member: 2-methoxy-6-polyprenyl-1,4-benzoquinol methylase (EC 2.1.1.201); demethylmenaquinone methyltransferase (EC 2.1.1.163). Genes: ubiE (KT99_19077, A9CXI0)
  a 2-methoxy-6-(all-trans-polyprenyl)benzene-1,4-diol + S-adenosyl-L-methionine = a 5-methoxy-2-methyl-3-(all-trans-polyprenyl)benzene-1,4-diol + S-adenosyl-L-homocysteine + H(+) [RHEA:28286]
  a 2-demethylmenaquinol + S-adenosyl-L-methionine = a menaquinol + S-adenosyl-L-homocysteine + H(+) [RHEA:42640]
Member: 4-hydroxy-3-polyprenylbenzoate decarboxylase (EC 4.1.1.98). Genes: ubiD (KT99_18532, A9CWL3)
  a 4-hydroxy-3-(all-trans-polyprenyl)benzoate + H(+) = a 2-(all-trans-polyprenyl)phenol + CO2 [RHEA:41680]
Member: 3-demethylubiquinol 3-O-methyltransferase (EC 2.1.1.64); 2-polyprenyl-6-hydroxyphenol methylase (EC 2.1.1.222). Genes: ubiG (KT99_12549, A9CYT3)
  a 3-demethylubiquinol + S-adenosyl-L-methionine = a ubiquinol + S-adenosyl-L-homocysteine + H(+) [RHEA:44380]
  a 3-(all-trans-polyprenyl)benzene-1,2-diol + S-adenosyl-L-methionine = a 2-methoxy-6-(all-trans-polyprenyl)phenol + S-adenosyl-L-homocysteine + H(+) [RHEA:31411]
Other members. Genes: KT99_06522 (A9CV44), KT99_06527 (A9CV51), ubiK (KT99_18807, A9CX17), ubiB (KT99_19067, A9CXH4), ubiJ (KT99_19072, A9CXH7), ubiV (KT99_03939, A9D1U6), ubiU (KT99_03944, A9D1U9), ubiT (KT99_03949, A9D1V2), KT99_00436 (A9DN88)

Pathway: ubiquinone biosynthesis (cofactor biosynthesis) in Shewanella benthica KT99.
